Betaine biosynthesis via choline pathway in Pseudogulbenkiania ferrooxidans 2002

Class: Amine and polyamine biosynthesis. Proteins placed by automatic annotation (unreviewed entries).

Sub-pathway: betaine aldehyde from choline (cytochrome c reductase route)
Step 1 of 1: choline dehydrogenase (EC 1.1.99.1). Genes: FuraDRAFT_0594 (B9Z0H2)
  choline + A = betaine aldehyde + AH2 [RHEA:17433]

Sub-pathway: betaine from betaine aldehyde
Step 1 of 1: betaine-aldehyde dehydrogenase (EC 1.2.1.8); choline dehydrogenase (EC 1.1.99.1). Genes: betA (FuraDRAFT_3495, B9Z809)
  betaine aldehyde + NAD(+) + H2O = glycine betaine + NADH + 2 H(+) [RHEA:15305]
  choline + A = betaine aldehyde + AH2 [RHEA:17433]
